AGORA2 Intestinibacter bartlettii ERR1022418: Starch and sucrose metabolism
Organism: Intestinibacter bartlettii ERR1022418
12 reactions and 7 genes.
Reactions are grouped by the subsystem they have in other AGORA2 strains.

- Maltose + maltotriose => D-glucose + Maltotetraose in the cytoplasm. Amylomaltase (maltotriose) (EC 2.4.1.25), encoded by ERR1022418.contigs.RAST.CDS.266.
- Water + alpha-Methyl-D-glucoside <=> D-glucose + methanol in the cytoplasm. beta-glucosidase (methyl-alpha-D-glucoside) (EC 3.2.1.21), encoded by ERR1022418.contigs.RAST.CDS.850.
- Water + beta-Methylglucoside <=> D-glucose + methanol in the cytoplasm. beta-glucosidase (EC 3.2.1.21), encoded by ERR1022418.contigs.RAST.CDS.850.
- Maltose + Maltotetraose => D-glucose + maltopentaose in the cytoplasm. Amylomaltase (maltotetraose) (EC 2.4.1.25), encoded by ERR1022418.contigs.RAST.CDS.266.
- Maltose + maltopentaose => D-glucose + Maltohexaose in the cytoplasm. Amylomaltase (maltopentaose) (EC 2.4.1.25), encoded by ERR1022418.contigs.RAST.CDS.266.
- Maltose + Maltohexaose => D-glucose + maltoheptaose in the cytoplasm. Amylomaltase (maltohexaose) (EC 2.4.1.25), encoded by ERR1022418.contigs.RAST.CDS.266.
- cellobiose + Water => 2 D-glucose in the cytoplasm. 1,4-beta-D-Glucan glucohydrolase (EC 3.2.1.21), encoded by ERR1022418.contigs.RAST.CDS.850.
- Dextrin + 5 Water => 6 D-glucose in the cytoplasm. Maltodextrin glucosidase (dextrin) (EC 3.2.1.20), no gene assigned.
- Water + Sucrose 6-phosphate => D-Fructose + D-Glucose 6-phosphate in the cytoplasm. beta-fructofuranosidase (EC 3.2.1.26), encoded by ERR1022418.contigs.RAST.CDS.64 or ERR1022418.contigs.RAST.CDS.2399.
- ADP alpha-D-glucoside(2-) => ADP + Glycogen + proton in the cytoplasm. glycogen synthase (ADPGlc) (EC 2.4.1.21), encoded by ERR1022418.contigs.RAST.CDS.2100.
- Glycogen + hydrogenphosphate => D-Glucose 1-phosphate in the cytoplasm. glycogen phosphorylase, encoded by ERR1022418.contigs.RAST.CDS.270 or ERR1022418.contigs.RAST.CDS.2099.
- Water + Maltose 6-phosphate => D-Glucose 6-phosphate + D-glucose in the cytoplasm. maltose-6-phosphate hydrolase (EC 3.2.1.122), no gene assigned.

Genes: ERR1022418.contigs.RAST.CDS.266, ERR1022418.contigs.RAST.CDS.850, ERR1022418.contigs.RAST.CDS.64, ERR1022418.contigs.RAST.CDS.2399, ERR1022418.contigs.RAST.CDS.270, ERR1022418.contigs.RAST.CDS.2099, ERR1022418.contigs.RAST.CDS.2100